# Protein modification > targeting peptide maturation > mitochondrion > MPP mitochondrial signal peptidase heterodimer > subunit alpha

Organism: Petunia axillaris
Source: MapMan bin assignment (PLAZA 5.0)

Genes assigned to this bin (2):
- Peaxi162Scf00298g00106
- Peaxi162Scf00944g00143

Identifier: 18.11.2.2.1
Parent bin: Protein modification > targeting peptide maturation > mitochondrion > MPP mitochondrial signal peptidase heterodimer
